Sterol Biosynthesis in Ornatilinea apprima P3M 1
Subsystem of EMBL GEMs Ornatilinea apprima P3M 1, a genome-scale metabolic model of Ornatilinea apprima P3M 1. It holds 6 reactions and 2 genes.
The model file names no subsystems; reactions are grouped by the subsystem or pathway that their identifiers have in BiGG, VMH, KEGG or MetaCyc, so a group may be only a fragment of its pathway.

1. Mevalonate kinase  atp, EC 2.7.1.36
   ATP + R Mevalonate => ADP + H+ + R 5 Phosphomevalonate  (cytosol)
   Genes: WP_075062519.1

2. Phosphomevalonate kinase, EC 2.7.4.2
   ATP + R 5 Phosphomevalonate => ADP + R 5 Diphosphomevalonate  (cytosol)

3. Diphosphomevalonate decarboxylase, EC 4.1.1.33
   ATP + R 5 Diphosphomevalonate => ADP + CO2 + Isopentenyl diphosphate + Phosphate  (cytosol)
   Genes: WP_075061147.1

4. Mevalonate kinase  ctp, EC 2.7.1.36
   CTP + R Mevalonate => CDP + H+ + R 5 Phosphomevalonate  (cytosol)
   Genes: WP_075062519.1

5. Mevalonate kinase  gtp, EC 2.7.1.36
   GTP + R Mevalonate => GDP + H+ + R 5 Phosphomevalonate  (cytosol)
   Genes: WP_075062519.1

6. Mevalonate kinase  utp, EC 2.7.1.36
   UTP + R Mevalonate => H+ + UDP + R 5 Phosphomevalonate  (cytosol)
   Genes: WP_075062519.1

Genes: WP_075061147.1, WP_075062519.1